XMP biosynthesis via de novo pathway in Actinopolymorpha singaporensis

Class: Purine metabolism. Proteins placed by automatic annotation (unreviewed entries).

Sub-pathway: XMP from IMP
Step 1 of 1: IMP dehydrogenase (EC 1.1.1.205). Genes: guaB (SAMN04489717_2799, A0A1H1SGU8)
  IMP + NAD(+) + H2O = XMP + NADH + H(+) [RHEA:11708]
